A KEGG organism pathway
Organism: Odocoileus virginianus (white-tailed deer) (Eukaryotes > Animals > Mammals > Artiodactyla)
Genes are placed on KEGG's reference pathway by orthology. The organism may not use every step.

Reaction sequence 1
1) L-Glutamate => 4-Aminobutanoate. L-Glutamate <=> 4-Aminobutanoate + CO2 (R00261, EC 4.1.1.15). Catalysed by glutamate decarboxylase: GAD1 (110141563), 110142106, GAD2 (110149264).
2) 4-Aminobutanoate <=> Succinate semialdehyde. 4-Aminobutanoate + 2-Oxoglutarate <=> Succinate semialdehyde + L-Glutamate (R01648, EC 2.6.1.19). Catalysed by 4-aminobutyrate aminotransferase / (S)-3-amino-2-methylpropionate transaminase: ABAT (110136529).
3) Succinate semialdehyde => Succinate. Succinate semialdehyde + NAD+ + H2O <=> Succinate + NADH + H+ (R00713, EC 1.2.1.24). Catalysed by succinate-semialdehyde dehydrogenase: ALDH5A1 (110136515).

Further reactions
- L-Glutamate <=> Ammonia + 2-Oxoglutarate. L-Glutamate + NAD+ + H2O <=> 2-Oxoglutarate + Ammonia + NADH + H+ (R00243, EC 1.4.1.3). Catalysed by glutamate dehydrogenase (NAD(P)+): GLUD1 (110144784).
- L-Glutamate <=> Ammonia + 2-Oxoglutarate. L-Glutamate + NADP+ + H2O <=> 2-Oxoglutarate + Ammonia + NADPH + H+ (R00248, EC 1.4.1.3). Catalysed by glutamate dehydrogenase (NAD(P)+): GLUD1.
- L-Glutamate => L-Glutamine. ATP + L-Glutamate + Ammonia <=> ADP + Orthophosphate + L-Glutamine (R00253, EC 6.3.1.2). Catalysed by glutamine synthetase: GLUL (110147488).
- L-Glutamine => Ammonia + L-Glutamate. L-Glutamine + H2O <=> L-Glutamate + Ammonia (R00256, EC 3.5.1.2, 6.3.5.5). Catalysed by glutaminase: GLS2 (110131471), GLS (110142374); carbamoyl-phosphate synthase / aspartate carbamoyltransferase / dihydroorotase: CAD (110132752).
- Ammonia => Carbamoyl phosphate. 2 ATP + Ammonia + CO2 + H2O <=> 2 ADP + Orthophosphate + Carbamoyl phosphate (R00149, EC 6.3.4.16). Catalysed by carbamoyl-phosphate synthase (ammonia): CPS1 (110135844).
- L-Glutamine => Carbamoyl phosphate. 2 ATP + L-Glutamine + HCO3- + H2O <=> 2 ADP + Orthophosphate + L-Glutamate + Carbamoyl phosphate (R00575, EC 6.3.5.5). Catalysed by carbamoyl-phosphate synthase / aspartate carbamoyltransferase / dihydroorotase: CAD.
- 2-Oxoglutaramate => 2-Oxoglutarate. 2-Oxoglutaramate + H2O <=> 2-Oxoglutarate + Ammonia (R00269, EC 3.5.1.3). Catalysed by omega-amidase: NIT2 (110152910).
- L-Glutamine => D-Glucosamine 6-phosphate. L-Glutamine + D-Fructose 6-phosphate <=> L-Glutamate + D-Glucosamine 6-phosphate (R00768, EC 2.6.1.16). Catalysed by glutamine---fructose-6-phosphate transaminase (isomerizing): GFPT1 (110128069), GFPT2 (110151462).
- L-Glutamine => 5-Phosphoribosylamine. 5-Phosphoribosylamine + Diphosphate + L-Glutamate <=> L-Glutamine + 5-Phospho-alpha-D-ribose 1-diphosphate + H2O (R01072, EC 2.4.2.14). Catalysed by amidophosphoribosyltransferase: PPAT (110135553).
- (S)-1-Pyrroline-5-carboxylate <=> L-Glutamate. (S)-1-Pyrroline-5-carboxylate + NAD+ + 2 H2O <=> L-Glutamate + NADH + H+ (R00707, EC 1.2.1.88). Catalysed by 1-pyrroline-5-carboxylate dehydrogenase: ALDH4A1 (110140679).
- (S)-1-Pyrroline-5-carboxylate <=> L-Glutamate. (S)-1-Pyrroline-5-carboxylate + NADP+ + 2 H2O <=> L-Glutamate + NADPH + H+ (R00708, EC 1.2.1.88). Catalysed by 1-pyrroline-5-carboxylate dehydrogenase: ALDH4A1.
- Citrate => beta-Citryl-L-glutamate. ATP + Citrate + L-Glutamate <=> ADP + Orthophosphate + beta-Citryl-L-glutamate (R10677, EC 6.3.1.17). Catalysed by beta-citrylglutamate/N-acetylaspartylglutamate synthase: RIMKLB (110141999).
- L-Alanine <=> Pyruvate. L-Alanine + 2-Oxoglutarate <=> Pyruvate + L-Glutamate (R00258, EC 2.6.1.2). Catalysed by alanine transaminase: GPT (110131539), GPT2 (110141062).
- L-Alanine => Pyruvate. L-Alanine + Glyoxylate <=> Pyruvate + Glycine (R00369, EC 2.6.1.44). Catalysed by alanine-glyoxylate transaminase / (R)-3-amino-2-methylpropionate-pyruvate transaminase: AGXT2 (110136057); alanine-glyoxylate transaminase / serine-glyoxylate transaminase / serine-pyruvate transaminase: AGXT (110150299).
- 2-Oxosuccinamate => Oxaloacetate. 2-Oxosuccinamate + H2O <=> Oxaloacetate + Ammonia (R00348, EC 3.5.1.3). Catalysed by omega-amidase: NIT2.
- L-Aspartate <=> Oxaloacetate. L-Aspartate + 2-Oxoglutarate <=> Oxaloacetate + L-Glutamate (R00355, EC 2.6.1.1). Catalysed by aspartate aminotransferase, cytoplasmic: GOT1L1 (110138073), GOT1 (110146641), 139032481; aspartate aminotransferase, mitochondrial: GOT2 (110135614).
- L-Aspartate => Oxaloacetate. L-Aspartate + H2O + Oxygen <=> Oxaloacetate + Ammonia + Hydrogen peroxide (R00357, EC 1.4.3.2). Catalysed by L-amino-acid oxidase: IL4I1 (110133146).
- D-Aspartate => Oxaloacetate. D-Aspartate + H2O + Oxygen <=> Oxaloacetate + Ammonia + Hydrogen peroxide (R00359, EC 1.4.3.1). Catalysed by D-aspartate oxidase: DDO (110135362).
- L-Asparagine => L-Aspartate. L-Asparagine + H2O <=> L-Aspartate + Ammonia (R00485, EC 3.5.1.1). Catalysed by L-asparaginase / beta-aspartyl-peptidase: ASRGL1 (110153012).
- L-Aspartate => N-Acetyl-L-aspartate. Acetyl-CoA + L-Aspartate <=> CoA + N-Acetyl-L-aspartate (R00487, EC 2.3.1.17). Catalysed by aspartate N-acetyltransferase: ASPNAT (110151537).
- N-Acetyl-L-aspartate => L-Aspartate. N-Acetyl-L-aspartate + H2O <=> Acetate + L-Aspartate (R00488, EC 3.5.1.15). Catalysed by aspartoacylase: ASPA (110150329).
- L-Aspartate <=> L-Asparagine. ATP + L-Aspartate + L-Glutamine + H2O <=> AMP + Diphosphate + L-Asparagine + L-Glutamate (R00578, EC 6.3.5.4). Catalysed by asparagine synthase (glutamine-hydrolysing): ASNS (110140520).
- L-Aspartate => N6-(1,2-Dicarboxyethyl)-AMP. GTP + IMP + L-Aspartate <=> GDP + Orthophosphate + N6-(1,2-Dicarboxyethyl)-AMP (R01135, EC 6.3.4.4). Catalysed by adenylosuccinate synthase: ADSS1 (110139684), ADSS2 (110144915).
- N6-(1,2-Dicarboxyethyl)-AMP => Fumarate. N6-(1,2-Dicarboxyethyl)-AMP <=> Fumarate + AMP (R01083, EC 4.3.2.2). Catalysed by adenylosuccinate lyase: 110126014, ADSL (110126960).
- L-Aspartate => N-Carbamoyl-L-aspartate. Carbamoyl phosphate + L-Aspartate <=> Orthophosphate + N-Carbamoyl-L-aspartate (R01397, EC 2.1.3.2). Catalysed by carbamoyl-phosphate synthase / aspartate carbamoyltransferase / dihydroorotase: CAD.
- L-Aspartate => N-(L-Arginino)succinate. ATP + L-Citrulline + L-Aspartate <=> AMP + Diphosphate + N-(L-Arginino)succinate (R01954, EC 6.3.4.5). Catalysed by argininosuccinate synthase: ASS1 (110126098).
- N-(L-Arginino)succinate => Fumarate. N-(L-Arginino)succinate <=> Fumarate + L-Arginine (R01086, EC 4.3.2.1). Catalysed by argininosuccinate lyase: ASL (110125048).
- N-Acetyl-L-aspartate => N-Acetylaspartylglutamate. ATP + N-Acetyl-L-aspartate + L-Glutamate <=> ADP + Orthophosphate + N-Acetylaspartylglutamate (R10678, EC 6.3.2.41, 6.3.2.42). Catalysed by beta-citrylglutamate/N-acetylaspartylglutamate synthase: RIMKLB; N-acetylaspartylglutamate/N-acetylaspartylglutamylglutamate synthase: RIMKLA (110151387).
- N-Acetylaspartylglutamate => N-Acetyl-L-aspartate. N-Acetylaspartylglutamate + H2O <=> N-Acetyl-L-aspartate + L-Glutamate (R10687, EC 3.4.17.21). Catalysed by glutamate carboxypeptidase II (folate hydrolase 1): 110151074.
- N-Acetylaspartylglutamate => N-Acetylaspartylglutamylglutamate. ATP + N-Acetylaspartylglutamate + L-Glutamate <=> ADP + Orthophosphate + N-Acetylaspartylglutamylglutamate (R10693, EC 6.3.2.42). Catalysed by N-acetylaspartylglutamate/N-acetylaspartylglutamylglutamate synthase: RIMKLA.
- N-Acetylaspartylglutamylglutamate => N-Acetylaspartylglutamate. N-Acetylaspartylglutamylglutamate + H2O <=> N-Acetylaspartylglutamate + L-Glutamate (R10688, EC 3.4.17.21). Catalysed by glutamate carboxypeptidase II (folate hydrolase 1): 110151074.

This pathway is Alanine, aspartate and glutamate metabolism - Odocoileus virginianus (white-tailed deer).
KEGG pathway ovr00250
Class: Metabolism > Amino acid metabolism

Modules complete in this genome
- GABA (gamma-Aminobutyrate) shunt (M00027)
